Organism: Granulicella rosea. Proteins placed by automatic annotation (unreviewed entries).

Sub-pathway: FMN from riboflavin (ATP route)
Step 1 of 1: riboflavin kinase (EC 2.7.1.26); FAD synthase (EC 2.7.7.2). Genes: SAMN05421770_1058 (A0A239KJM9)
  riboflavin + ATP = FMN + ADP + H(+) [RHEA:14357]
  FMN + ATP + H(+) = FAD + diphosphate [RHEA:17237]

Pathway: FMN biosynthesis (cofactor biosynthesis) in Granulicella rosea.
